Organism: Stappia indica. Proteins placed by automatic annotation (unreviewed entries).

Member: L-erythrulose-1-phosphate isomerase (EC 5.3.1.33). Genes: tpiA (SAMN05421512_10485, A0A285S801)
  L-erythrulose 1-phosphate = D-erythrulose 4-phosphate [RHEA:49588]

Pathway: erythritol degradation (carbohydrate metabolism) in Stappia indica.
